Oxidative phosphorylation in Candidimonas nitroreducens

Class: Energy metabolism. Proteins placed by automatic annotation (unreviewed entries).

Member: cytochrome-c oxidase (EC 7.1.1.9). Genes: ccoN (CEY11_16565, A0A225M8B6), ctaD (CEY11_06145, A0A225MRN4)
  4 Fe(II)-[cytochrome c] + O2 + 8 H(+)(in) = 4 Fe(III)-[cytochrome c] + 2 H2O + 4 H(+)(out) [RHEA:11436]
Other members. Genes: ccoP (CEY11_16550, A0A225M852), CEY11_15345 (A0A225MAY6)
